Organism: Nocardioides baekrokdamisoli. Proteins placed by automatic annotation (unreviewed entries).

Sub-pathway: L-homoserine from L-aspartate
Step 1 of 3: aspartate kinase (EC 2.7.2.4). Genes: Back2_19540 (A0A3G9IFE0)
  L-aspartate + ATP = 4-phospho-L-aspartate + ADP [RHEA:23776]
Step 2 of 3: aspartate-semialdehyde dehydrogenase (EC 1.2.1.11). Genes: asd (Back2_19550, A0A3G9J273)
  L-aspartate 4-semialdehyde + phosphate + NADP(+) = 4-phospho-L-aspartate + NADPH + H(+) [RHEA:24284]
Step 3 of 3: homoserine dehydrogenase (EC 1.1.1.3). Genes: Back2_06470 (A0A3G9IBU5)
  L-homoserine + NAD(+) = L-aspartate 4-semialdehyde + NADH + H(+) [RHEA:15757]
  L-homoserine + NADP(+) = L-aspartate 4-semialdehyde + NADPH + H(+) [RHEA:15761]

Sub-pathway: L-methionine from L-homocysteine (MetH route)
Step 1 of 1: methionine synthase (EC 2.1.1.13). Genes: Back2_02190 (A0A3G9IC64)
  (6S)-5-methyl-5,6,7,8-tetrahydrofolate + L-homocysteine = (6S)-5,6,7,8-tetrahydrofolate + L-methionine [RHEA:11172]

Pathway: L-methionine biosynthesis via de novo pathway (amino-acid biosynthesis) in Nocardioides baekrokdamisoli.
